Lipid A biosynthesis in Candidatus Contubernalis alkalaceticus Z-7904

Genome GCF_022558445.1 (Other_Bacillota); 3 of 9 orthologous groups present.

- LpxD, UDP-3-O-[3-hydroxymyristoyl] glucosamine N-acyltransferase (COG1044; EC 2.3.1.191): HUE98_RS16945 (WP_241421763.1, 249 aa)
  a UDP-3-O-[(3R)-3-hydroxyacyl]-alpha-D-glucosamine + a (3R)-hydroxyacyl-[ACP] = a UDP-2-N,3-O-bis[(3R)-3-hydroxyacyl]-alpha-D-glucosamine + holo-[ACP] + H(+)
- KdsA, 3-deoxy-D-manno-octulosonic acid (KDO) 8-phosphate synthase (COG2877; EC 2.5.1.55): HUE98_RS16535 (WP_241421686.1, 278 aa)
  D-arabinose 5-phosphate + phosphoenolpyruvate + H2O = 3-deoxy-alpha-D-manno-2-octulosonate-8-phosphate + phosphate
- KdsB, CMP-2-keto-3-deoxyoctulosonic acid synthetase (COG1212; EC 2.7.7.38): HUE98_RS16545 (WP_318036571.1, 222 aa)
  3-deoxy-alpha-D-manno-oct-2-ulosonate + CTP = CMP-3-deoxy-beta-D-manno-octulosonate + diphosphate
Not found in this genome: LpxA (COG1043), LpxC (COG0774), LpxB (COG0763), LpxK (COG1663), KdtA (COG1519), LpxP (COG1560)
